A KEGG organism pathway
Organism: Hyaena hyaena (striped hyena) (Eukaryotes > Animals > Mammals > Carnivora)
Genes are placed on KEGG's reference pathway by orthology. The organism may not use every step.

## Reaction sequence 1
1. L-Glutamate => 4-Aminobutanoate. L-Glutamate <=> 4-Aminobutanoate + CO2 (R00261, EC 4.1.1.15). Catalysed by glutamate decarboxylase: GAD1 (120222594), GAD2 (120222620), 120223570, 120230791.
2. 4-Aminobutanoate <=> Succinate semialdehyde. 4-Aminobutanoate + 2-Oxoglutarate <=> Succinate semialdehyde + L-Glutamate (R01648, EC 2.6.1.19). Catalysed by 4-aminobutyrate aminotransferase / (S)-3-amino-2-methylpropionate transaminase: ABAT (120239832).
3. Succinate semialdehyde => Succinate. Succinate semialdehyde + NAD+ + H2O <=> Succinate + NADH + H+ (R00713, EC 1.2.1.24). Catalysed by succinate-semialdehyde dehydrogenase: ALDH5A1 (120219836).

## Further reactions
L-Glutamate <=> Ammonia + 2-Oxoglutarate. L-Glutamate + NAD+ + H2O <=> 2-Oxoglutarate + Ammonia + NADH + H+ (R00243, EC 1.4.1.3). Catalysed by glutamate dehydrogenase (NAD(P)+): 120225422, GLUD1 (120232794).
L-Glutamate <=> Ammonia + 2-Oxoglutarate. L-Glutamate + NADP+ + H2O <=> 2-Oxoglutarate + Ammonia + NADPH + H+ (R00248, EC 1.4.1.3). Catalysed by glutamate dehydrogenase (NAD(P)+): 120225422, GLUD1.
L-Glutamate => L-Glutamine. ATP + L-Glutamate + Ammonia <=> ADP + Orthophosphate + L-Glutamine (R00253, EC 6.3.1.2). Catalysed by glutamine synthetase: GLUL (120243229).
L-Glutamine => Ammonia + L-Glutamate. L-Glutamine + H2O <=> L-Glutamate + Ammonia (R00256, EC 3.5.1.2, 6.3.5.5). Catalysed by glutaminase: GLS2 (120219931), GLS (120233449); carbamoyl-phosphate synthase / aspartate carbamoyltransferase / dihydroorotase: CAD (120235931).
Ammonia => Carbamoyl phosphate. 2 ATP + Ammonia + CO2 + H2O <=> 2 ADP + Orthophosphate + Carbamoyl phosphate (R00149, EC 6.3.4.16). Catalysed by carbamoyl-phosphate synthase (ammonia): CPS1 (120243755).
L-Glutamine => Carbamoyl phosphate. 2 ATP + L-Glutamine + HCO3- + H2O <=> 2 ADP + Orthophosphate + L-Glutamate + Carbamoyl phosphate (R00575, EC 6.3.5.5). Catalysed by carbamoyl-phosphate synthase / aspartate carbamoyltransferase / dihydroorotase: CAD.
2-Oxoglutaramate => 2-Oxoglutarate. 2-Oxoglutaramate + H2O <=> 2-Oxoglutarate + Ammonia (R00269, EC 3.5.1.3). Catalysed by omega-amidase: NIT2 (120245095).
L-Glutamine => D-Glucosamine 6-phosphate. L-Glutamine + D-Fructose 6-phosphate <=> L-Glutamate + D-Glucosamine 6-phosphate (R00768, EC 2.6.1.16). Catalysed by glutamine---fructose-6-phosphate transaminase (isomerizing): 120219777, GFPT1 (120236631), GFPT2 (120245696).
L-Glutamine => 5-Phosphoribosylamine. 5-Phosphoribosylamine + Diphosphate + L-Glutamate <=> L-Glutamine + 5-Phospho-alpha-D-ribose 1-diphosphate + H2O (R01072, EC 2.4.2.14). Catalysed by amidophosphoribosyltransferase: PPAT (120243045).
(S)-1-Pyrroline-5-carboxylate <=> L-Glutamate. (S)-1-Pyrroline-5-carboxylate + NAD+ + 2 H2O <=> L-Glutamate + NADH + H+ (R00707, EC 1.2.1.88). Catalysed by 1-pyrroline-5-carboxylate dehydrogenase: ALDH4A1 (120229815).
(S)-1-Pyrroline-5-carboxylate <=> L-Glutamate. (S)-1-Pyrroline-5-carboxylate + NADP+ + 2 H2O <=> L-Glutamate + NADPH + H+ (R00708, EC 1.2.1.88). Catalysed by 1-pyrroline-5-carboxylate dehydrogenase: ALDH4A1.
Citrate => beta-Citryl-L-glutamate. ATP + Citrate + L-Glutamate <=> ADP + Orthophosphate + beta-Citryl-L-glutamate (R10677, EC 6.3.1.17). Catalysed by beta-citrylglutamate/N-acetylaspartylglutamate synthase: RIMKLB (120222721).
L-Alanine <=> Pyruvate. L-Alanine + 2-Oxoglutarate <=> Pyruvate + L-Glutamate (R00258, EC 2.6.1.2). Catalysed by alanine transaminase: GPT2 (120238176), GPT (120246578).
L-Alanine => Pyruvate. L-Alanine + Glyoxylate <=> Pyruvate + Glycine (R00369, EC 2.6.1.44). Catalysed by alanine-glyoxylate transaminase / (R)-3-amino-2-methylpropionate-pyruvate transaminase: AGXT2 (120242473); alanine-glyoxylate transaminase / serine-glyoxylate transaminase / serine-pyruvate transaminase: AGXT (120229494).
2-Oxosuccinamate => Oxaloacetate. 2-Oxosuccinamate + H2O <=> Oxaloacetate + Ammonia (R00348, EC 3.5.1.3). Catalysed by omega-amidase: NIT2.
L-Aspartate <=> Oxaloacetate. L-Aspartate + 2-Oxoglutarate <=> Oxaloacetate + L-Glutamate (R00355, EC 2.6.1.1). Catalysed by aspartate aminotransferase, cytoplasmic: 120224806, GOT1L1 (120238682); aspartate aminotransferase, mitochondrial: GOT2 (120232160).
L-Aspartate => Oxaloacetate. L-Aspartate + H2O + Oxygen <=> Oxaloacetate + Ammonia + Hydrogen peroxide (R00357, EC 1.4.3.2). Catalysed by L-amino-acid oxidase: 120236036, IL4I1 (120240706).
D-Aspartate => Oxaloacetate. D-Aspartate + H2O + Oxygen <=> Oxaloacetate + Ammonia + Hydrogen peroxide (R00359, EC 1.4.3.1). Catalysed by D-aspartate oxidase: DDO (120226027).
L-Asparagine => L-Aspartate. L-Asparagine + H2O <=> L-Aspartate + Ammonia (R00485, EC 3.5.1.1). Catalysed by L-asparaginase / beta-aspartyl-peptidase: ASRGL1 (120226501).
L-Aspartate => N-Acetyl-L-aspartate. Acetyl-CoA + L-Aspartate <=> CoA + N-Acetyl-L-aspartate (R00487, EC 2.3.1.17). Catalysed by aspartate N-acetyltransferase: ASPNAT (120231840).
N-Acetyl-L-aspartate => L-Aspartate. N-Acetyl-L-aspartate + H2O <=> Acetate + L-Aspartate (R00488, EC 3.5.1.15). Catalysed by aspartoacylase: ASPA (120224768).
L-Aspartate <=> L-Asparagine. ATP + L-Aspartate + L-Glutamine + H2O <=> AMP + Diphosphate + L-Asparagine + L-Glutamate (R00578, EC 6.3.5.4). Catalysed by asparagine synthase (glutamine-hydrolysing): ASNS (120234411).
L-Aspartate => N6-(1,2-Dicarboxyethyl)-AMP. GTP + IMP + L-Aspartate <=> GDP + Orthophosphate + N6-(1,2-Dicarboxyethyl)-AMP (R01135, EC 6.3.4.4). Catalysed by adenylosuccinate synthase: ADSS2 (120235271), ADSS1 (120247768).
N6-(1,2-Dicarboxyethyl)-AMP => Fumarate. N6-(1,2-Dicarboxyethyl)-AMP <=> Fumarate + AMP (R01083, EC 4.3.2.2). Catalysed by adenylosuccinate lyase: ADSL (120234084).
L-Aspartate => N-Carbamoyl-L-aspartate. Carbamoyl phosphate + L-Aspartate <=> Orthophosphate + N-Carbamoyl-L-aspartate (R01397, EC 2.1.3.2). Catalysed by carbamoyl-phosphate synthase / aspartate carbamoyltransferase / dihydroorotase: CAD.
L-Aspartate => N-(L-Arginino)succinate. ATP + L-Citrulline + L-Aspartate <=> AMP + Diphosphate + N-(L-Arginino)succinate (R01954, EC 6.3.4.5). Catalysed by argininosuccinate synthase: ASS1 (120230118).
N-(L-Arginino)succinate => Fumarate. N-(L-Arginino)succinate <=> Fumarate + L-Arginine (R01086, EC 4.3.2.1). Catalysed by argininosuccinate lyase: ASL (120235678).
N-Acetyl-L-aspartate => N-Acetylaspartylglutamate. ATP + N-Acetyl-L-aspartate + L-Glutamate <=> ADP + Orthophosphate + N-Acetylaspartylglutamate (R10678, EC 6.3.2.41, 6.3.2.42). Catalysed by beta-citrylglutamate/N-acetylaspartylglutamate synthase: RIMKLB; N-acetylaspartylglutamate/N-acetylaspartylglutamylglutamate synthase: RIMKLA (120236090).
N-Acetylaspartylglutamate => N-Acetyl-L-aspartate. N-Acetylaspartylglutamate + H2O <=> N-Acetyl-L-aspartate + L-Glutamate (R10687, EC 3.4.17.21). Catalysed by glutamate carboxypeptidase II (folate hydrolase 1): FOLH1B (120246246).
N-Acetylaspartylglutamate => N-Acetylaspartylglutamylglutamate. ATP + N-Acetylaspartylglutamate + L-Glutamate <=> ADP + Orthophosphate + N-Acetylaspartylglutamylglutamate (R10693, EC 6.3.2.42). Catalysed by N-acetylaspartylglutamate/N-acetylaspartylglutamylglutamate synthase: RIMKLA.
N-Acetylaspartylglutamylglutamate => N-Acetylaspartylglutamate. N-Acetylaspartylglutamylglutamate + H2O <=> N-Acetylaspartylglutamate + L-Glutamate (R10688, EC 3.4.17.21). Catalysed by glutamate carboxypeptidase II (folate hydrolase 1): FOLH1B.

## Compounds on the reference map, across all species
Ammonia; Pyruvate; L-Glutamate; 2-Oxoglutarate; Oxaloacetate; L-Alanine; Succinate; L-Aspartate; L-Glutamine; Fumarate; L-Asparagine; Citrate; Carbamoyl phosphate; Succinate semialdehyde; 4-Aminobutanoate; D-Glucosamine 6-phosphate; D-Aspartate; N-Carbamoyl-L-aspartate; 2-Oxoglutaramate; N-Acetyl-L-aspartate; 2-Oxosuccinamate; 5-Phosphoribosylamine; N-(L-Arginino)succinate; N6-(1,2-Dicarboxyethyl)-AMP; (S)-1-Pyrroline-5-carboxylate; N-Acetylaspartylglutamate; beta-Citryl-L-glutamate; N-Acetylaspartylglutamylglutamate

This pathway is Alanine, aspartate and glutamate metabolism - Hyaena hyaena (striped hyena).
KEGG pathway hhv00250
Class: Metabolism > Amino acid metabolism

## Modules complete in this genome
GABA (gamma-Aminobutyrate) shunt (M00027)

## Related pathways
Glycolysis / Gluconeogenesis; Citrate cycle (TCA cycle); Arginine biosynthesis; Purine metabolism; Pyrimidine metabolism; Glycine, serine and threonine metabolism; Arginine and proline metabolism; Histidine metabolism; beta-Alanine metabolism; D-Amino acid metabolism; Glutathione metabolism; Amino sugar and nucleotide sugar metabolism; Pyruvate metabolism; Glyoxylate and dicarboxylate metabolism; Butanoate metabolism; Nicotinate and nicotinamide metabolism; Pantothenate and CoA biosynthesis; Porphyrin metabolism; Nitrogen metabolism
